Organism: Caballeronia cordobensis. Proteins placed by automatic annotation (unreviewed entries).

Sub-pathway: 2-oxobutanoate from L-threonine
Step 1 of 1: threonine ammonia-lyase (EC 4.3.1.19). Genes: ilvA (AWB70_00213, A0A158ETH5)
  L-threonine = 2-oxobutanoate + NH4(+) [RHEA:22108]

Sub-pathway: L-isoleucine from 2-oxobutanoate
Step 1 of 4: acetolactate synthase (EC 2.2.1.6). Genes: AWB70_02970 (A0A158H794), AWB70_04891 (A0A158IIB3), AWB70_04892 (A0A158III4)
  2 pyruvate + H(+) = (2S)-2-acetolactate + CO2 [RHEA:25249]
Step 2 of 4: ketol-acid reductoisomerase (NADP(+)) (EC 1.1.1.86); ketol-acid reductoisomerase [NAD(P)(+)] (EC 1.1.1.383). Genes: ilvC (AWB70_04890, A0A158III7)
  (2R)-2,3-dihydroxy-3-methylbutanoate + NADP(+) = (2S)-2-acetolactate + NADPH + H(+) [RHEA:22068]
  (2R,3R)-2,3-dihydroxy-3-methylpentanoate + NADP(+) = (S)-2-ethyl-2-hydroxy-3-oxobutanoate + NADPH + H(+) [RHEA:13493]
Step 3 of 4: dihydroxy-acid dehydratase (EC 4.2.1.9). Genes: ilvD (AWB70_05650, A0A158J1E2), ilvD (AWB70_07579, A0A158JWQ5)
  (2R)-2,3-dihydroxy-3-methylbutanoate = 3-methyl-2-oxobutanoate + H2O [RHEA:24809]
  (2R,3R)-2,3-dihydroxy-3-methylpentanoate = (S)-3-methyl-2-oxopentanoate + H2O [RHEA:27694]
Step 4 of 4: branched-chain-amino-acid transaminase (EC 2.6.1.42). Genes: AWB70_05160 (A0A158IN87)
  L-isoleucine + 2-oxoglutarate = (S)-3-methyl-2-oxopentanoate + L-glutamate [RHEA:24801]
  L-leucine + 2-oxoglutarate = 4-methyl-2-oxopentanoate + L-glutamate [RHEA:18321]
  L-valine + 2-oxoglutarate = 3-methyl-2-oxobutanoate + L-glutamate [RHEA:24813]
Step 4 of 4: branched-chain-amino-acid transaminase (EC 2.6.1.42). Genes: ilvE (AWB70_00032, A0A158ENB6)
  L-valine + 2-oxoglutarate = 3-methyl-2-oxobutanoate + L-glutamate [RHEA:24813]
  L-isoleucine + 2-oxoglutarate = (S)-3-methyl-2-oxopentanoate + L-glutamate [RHEA:24801]
  L-leucine + 2-oxoglutarate = 4-methyl-2-oxopentanoate + L-glutamate [RHEA:18321]

Pathway: L-isoleucine biosynthesis (amino-acid biosynthesis) in Caballeronia cordobensis.
